Carnitine biosynthesis in Folsomia candida

Class: Amine and polyamine biosynthesis. Proteins placed by automatic annotation (unreviewed entries).

Member: trimethyllysine dioxygenase (EC 1.14.11.8). Genes: Fcan01_18650 (A0A226DLL3)
  N(6),N(6),N(6)-trimethyl-L-lysine + 2-oxoglutarate + O2 = (3S)-3-hydroxy-N(6),N(6),N(6)-trimethyl-L-lysine + succinate + CO2 [RHEA:14181]
Other members. Genes: Fcan01_13141 (A0A226E307)
